Tolmetin Action Pathway (New) (SMP0124606, PW126089)

Organism: Homo sapiens
Category: Drug Action

Summary:
Tolmetin is an NSAID used to treat acute flares of various painful conditions and used for the long-term management of osteoarthritis, rheumatoid arthritis, and juvenile arthritis. Tolmetin possess anti-inflammatory, analgesic and antipyretic activity. It targets the prostaglandin G/H synthase-1 (COX-1) and prostaglandin G/H synthase-2 (COX-2) in the cyclooxygenase pathway. The cyclooxygenase pathway begins in the cytosol with phospholipids being converted into arachidonic acid by the action of phospholipase A2. The rest of the pathway occurs on the endoplasmic reticulum membrane, where prostaglandin G/H synthase 1 & 2 converts arachidonic acid into prostaglandin H2. Prostaglandin H2 can either be converted into thromboxane A2 via thromboxane A synthase, prostacyclin/prostaglandin I2 via prostacyclin synthase or prostaglandin E2 via prostaglandin E synthase. COX-2 is an inducible enzyme, and during inflammation, it is responsible for prostaglandin synthesis. It leads to the formation of prostaglandin E2 which is responsible for contributing to the inflammatory response by activating immune cells and for increasing pain sensation by acting on pain fibers. Tolmetin inhibits the action of COX-1 and COX-2 on the endoplasmic reticulum membrane. This reduces the formation of prostaglandin H2 and therefore, prostaglandin E2 (PGE2). The low concentration of prostaglandin E2 attenuates the effect it has on stimulating immune cells and pain fibers, consequently reducing inflammation and pain. Fever is triggered by inflammatory and infectious diseases. Cytokines are produced in the central nervous system (CNS) during an inflammatory response. These cytokines induce COX-2 production that increases the synthesis of prostaglandin, specifically prostaglandin E2 which adjusts hypothalamic temperature control by increasing heat production. Because tolmetin decreases PGE2 in the CNS, it has an antipyretic effect. Antipyretic effects results in an increased peripheral blood flow, vasodilation, and subsequent heat dissipation.

Reactions among these elements:
1. Arachidonic acid + 2 Oxygen => Prostaglandin G2; catalysed by Prostaglandin G/H synthase 1 (PTGS1), Prostaglandin G/H synthase 2 (PTGS2)
2. Prostaglandin G2 => Prostaglandin H2 + Water; catalysed by Prostaglandin G/H synthase 1 (PTGS1), Prostaglandin G/H synthase 2 (PTGS2)
3. Prostaglandin H2 => Thromboxane A2; catalysed by Thromboxane-A synthase  (TBXAS1)
4. Prostaglandin H2 => Prostaglandin I2; catalysed by Prostacyclin synthase (PTGIS)
5. Prostaglandin H2 => Prostaglandin E2; catalysed by Prostaglandin E synthase (PTGES)
6. Arachidonic acid => Prostaglandin G2; catalysed by Prostaglandin G/H synthase 1 (PTGS1), Prostaglandin G/H synthase 2 (PTGS2)
7. Arachidonic acid => Prostaglandin H2; catalysed by Prostaglandin G/H synthase 1 (PTGS1), Prostaglandin G/H synthase 2 (PTGS2)

Proteins:
Prostaglandin G/H synthase 1 (PTGS1, P23219); Prostaglandin G/H synthase 2 (PTGS2, P35354); Solute carrier family 22 member 6 (SLC22A6, Q4U2R8); Prostaglandin E synthase (PTGES, O14684); Prostacyclin synthase (PTGIS, Q16647); Thromboxane-A synthase (TBXAS1, P24557); Thromboxane-A synthase (TBXAS1, Q9HD82); Cytosolic phospholipase A2 (PLA2G4A, P47712)

Compounds and other labels in the diagram:
Acceptor; Arachidonic acid; Calcium; Glutathione; Inhibition; Oxygen; Prostaglandin E2; Prostaglandin G2; Prostaglandin H2; Prostaglandin I2; Prostaglandins; Reduced acceptor; Thromboxane A2; Tolmetin; Water

References:
PMID 29126136, PMID 15458776, PMID 9253954, PMID 17391279, PMID 14613550, PMID 16182428, PMID 9305847, PMID 10377395, PMID 10760517, PMID 8185632, PMID 11281454, PMID 11780052